L-histidine biosynthesis in Coleophoma cylindrospora

Class: Amino-acid biosynthesis. Proteins placed by automatic annotation (unreviewed entries).

Sub-pathway: L-histidine from 5-phospho-alpha-D-ribose 1-diphosphate
Step 1 of 9: ATP phosphoribosyltransferase (EC 2.4.2.17). Genes: BP6252_10377 (A0A3D8QSC5)
  1-(5-phospho-beta-D-ribosyl)-ATP + diphosphate = 5-phospho-alpha-D-ribose 1-diphosphate + ATP [RHEA:18473]
Step 3 of 9: phosphoribosyl-AMP cyclohydrolase (EC 3.5.4.19); phosphoribosyl-ATP diphosphatase (EC 3.6.1.31); histidinol dehydrogenase (EC 1.1.1.23). Genes: BP6252_07110 (A0A3D8RGL3)
  1-(5-phospho-beta-D-ribosyl)-5'-AMP + H2O = 1-(5-phospho-beta-D-ribosyl)-5-[(5-phospho-beta-D-ribosylamino)methylideneamino]imidazole-4-carboxamide [RHEA:20049]
  1-(5-phospho-beta-D-ribosyl)-ATP + H2O = 1-(5-phospho-beta-D-ribosyl)-5'-AMP + diphosphate + H(+) [RHEA:22828]
  L-histidinol + 2 NAD(+) + H2O = L-histidine + 2 NADH + 3 H(+) [RHEA:20641]
Step 4 of 9: 1-(5-phosphoribosyl)-5-[(5-phosphoribosylamino)methylideneamino]imidazole-4-carboxamide isomerase (EC 5.3.1.16). Genes: BP6252_02330 (A0A3D8SEH7)
  1-(5-phospho-beta-D-ribosyl)-5-[(5-phospho-beta-D-ribosylamino)methylideneamino]imidazole-4-carboxamide = 5-[(5-phospho-1-deoxy-D-ribulos-1-ylimino)methylamino]-1-(5-phospho-beta-D-ribosyl)imidazole-4-carboxamide [RHEA:15469]
Step 5 of 9: imidazole glycerol-phosphate synthase (EC 4.3.2.10); glutaminase (EC 3.5.1.2). Genes: BP6252_04426 (A0A3D8S0J1)
  5-[(5-phospho-1-deoxy-D-ribulos-1-ylimino)methylamino]-1-(5-phospho-beta-D-ribosyl)imidazole-4-carboxamide + L-glutamine = D-erythro-1-(imidazol-4-yl)glycerol 3-phosphate + 5-amino-1-(5-phospho-beta-D-ribosyl)imidazole-4-carboxamide + L-glutamate + H(+) [RHEA:24793]
  L-glutamine + H2O = L-glutamate + NH4(+) [RHEA:15889]
Step 6 of 9: imidazoleglycerol-phosphate dehydratase (EC 4.2.1.19). Genes: BP6252_01478 (A0A3D8ST17)
  D-erythro-1-(imidazol-4-yl)glycerol 3-phosphate = 3-(imidazol-4-yl)-2-oxopropyl phosphate + H2O [RHEA:11040]
Step 8 of 9: histidinol-phosphatase (EC 3.1.3.15). Genes: BP6252_08485 (A0A3D8R5Z1)
  L-histidinol phosphate + H2O = L-histidinol + phosphate [RHEA:14465]
Step 9 of 9: histidinol dehydrogenase (EC 1.1.1.23). Genes: BP6252_00577 (A0A3D8SQF9)
  L-histidinol + 2 NAD(+) + H2O = L-histidine + 2 NADH + 3 H(+) [RHEA:20641]
